EMBL GEMs Devosia enhydra ATCC 23634: Alanine and Aspartate Metabolism
Organism: Devosia enhydra ATCC 23634
8 reactions and 13 genes.
The model file names no subsystems; reactions are grouped by the subsystem or pathway that their identifiers have in BiGG, VMH, KEGG or MetaCyc, so a group may be only a fragment of its pathway.

1. Alanine racemase (ALAR), EC 5.1.1.1
   L-Alanine <=> D-Alanine  (cytosol)
   Genes: WP_072338879.1

2. D-Amino acid dehydrogenase (DAAD), EC 1.4.99.1
   D-Alanine + Flavin adenine dinucleotide oxidized + H2O => Flavin adenine dinucleotide reduced + Ammonium + Pyruvate  (cytosol)
   Genes: WP_072345747.1

3. L-alanine transaminase (ALATA_L), EC 2.6.1.2
   2-Oxoglutarate + L-Alanine <=> L-Glutamate + Pyruvate  (cytosol)
   Genes: WP_072338686.1 or WP_072339785.1

4. Aspartate transaminase (ASPTA), EC 2.6.1.1
   2-Oxoglutarate + L-Aspartate <=> L-Glutamate + Oxaloacetate  (cytosol)
   Genes: WP_072338432.1 or WP_072339518.1 or WP_072339913.1 or WP_072341477.1 or WP_072345582.1

5. E L-alanine-alpha-keto acid aminotransferase (ASPTA6), EC 2.6.1.12
   L-Alanine + Oxaloacetate <=> L-Aspartate + Pyruvate  (cytosol)
   Genes: WP_072340649.1

6. Asparagine synthase (glutamine-hydrolysing) (ASNS1), EC 6.3.5.4
   L-Aspartate + ATP + L-Glutamine + H2O => AMP + L-Asparagine + L-Glutamate + H+ + Diphosphate  (cytosol)
   Genes: WP_072345166.1

7. L-asparaginase (ASNN), EC 3.5.1.38
   L-Asparagine + H2O => L-Aspartate + Ammonium  (cytosol)
   Genes: WP_072343722.1

8. L-aspartate oxidase (ASPO1), EC 1.4.3.2
   L-Aspartate + H2O + O2 => Hydrogen peroxide + Ammonium + Oxaloacetate  (cytosol)
   Genes: WP_072346499.1